A KEGG organism pathway
Organism: Mucisphaera calidilacus (Prokaryotes > Bacteria > Planctomycetota > Mucisphaera)
Derived from the reference map by orthology, which does not show that the pathway is active here.

Genes:
* ddpX (Pan265_28630): D-alanyl-D-alanine dipeptidase [K08641; EC 3.4.13.22]
* ddl (Pan265_28410): D-alanine--D-alanine ligase Ddl [K01921; EC 6.3.2.4]
* alr1 (Pan265_21170): Alanine racemase 1 [K01775; EC 5.1.1.1]
* murF (Pan265_26590): UDP-N-acetylmuramoyl-tripeptide--D-alanyl-D-alanine ligase MurF [K01929; EC 6.3.2.10]
* mraY (Pan265_26580): Phospho-N-acetylmuramoyl-pentapeptide-transferase MraY [K01000; EC 2.7.8.13]
* murG (Pan265_22400): UDP-N-acetylglucosamine--N-acetylmuramyl-(pentapeptide) pyrophosphoryl-undecaprenol N-acetylglucosamine transferase MurG [K02563; EC 2.4.1.227]

The pathway described above: Vancomycin resistance - Mucisphaera calidilacus
KEGG pathway mcad01502
Class: Human Diseases > Drug resistance: antimicrobial
